L-histidine biosynthesis in Candidatus Phycosocius bacilliformis

Class: Amino-acid biosynthesis. Proteins placed by automatic annotation (unreviewed entries).

Sub-pathway: L-histidine from 5-phospho-alpha-D-ribose 1-diphosphate
Step 1 of 9: ATP phosphoribosyltransferase (EC 2.4.2.17). Genes: hisG (PbB2_00195, A0A2P2E658)
  1-(5-phospho-beta-D-ribosyl)-ATP + diphosphate = 5-phospho-alpha-D-ribose 1-diphosphate + ATP [RHEA:18473]
Step 2 of 9: phosphoribosyl-ATP diphosphatase (EC 3.6.1.31). Genes: hisE (PbB2_02976, A0A2P2EDZ0)
  1-(5-phospho-beta-D-ribosyl)-ATP + H2O = 1-(5-phospho-beta-D-ribosyl)-5'-AMP + diphosphate + H(+) [RHEA:22828]
Step 3 of 9: phosphoribosyl-AMP cyclohydrolase (EC 3.5.4.19); phosphoribosyl-ATP diphosphatase (EC 3.6.1.31). Genes: hisI (PbB2_02422, A0A2P2ECG4)
  1-(5-phospho-beta-D-ribosyl)-5'-AMP + H2O = 1-(5-phospho-beta-D-ribosyl)-5-[(5-phospho-beta-D-ribosylamino)methylideneamino]imidazole-4-carboxamide [RHEA:20049]
  1-(5-phospho-beta-D-ribosyl)-ATP + H2O = 1-(5-phospho-beta-D-ribosyl)-5'-AMP + diphosphate + H(+) [RHEA:22828]
Step 4 of 9: 1-(5-phosphoribosyl)-5-[(5-phosphoribosylamino)methylideneamino]imidazole-4-carboxamide isomerase (EC 5.3.1.16). Genes: hisA (PbB2_02974, A0A2P2EDZ4)
  1-(5-phospho-beta-D-ribosyl)-5-[(5-phospho-beta-D-ribosylamino)methylideneamino]imidazole-4-carboxamide = 5-[(5-phospho-1-deoxy-D-ribulos-1-ylimino)methylamino]-1-(5-phospho-beta-D-ribosyl)imidazole-4-carboxamide [RHEA:15469]
Step 5 of 9: imidazole glycerol-phosphate synthase (EC 4.3.2.10). Genes: hisF (PbB2_02975, A0A2P2EE10)
  5-[(5-phospho-1-deoxy-D-ribulos-1-ylimino)methylamino]-1-(5-phospho-beta-D-ribosyl)imidazole-4-carboxamide + L-glutamine = D-erythro-1-(imidazol-4-yl)glycerol 3-phosphate + 5-amino-1-(5-phospho-beta-D-ribosyl)imidazole-4-carboxamide + L-glutamate + H(+) [RHEA:24793]
Step 5 of 9: imidazole glycerol-phosphate synthase (EC 4.3.2.10); glutaminase (EC 3.5.1.2). Genes: hisH (PbB2_02973, A0A2P2EDZ6)
  5-[(5-phospho-1-deoxy-D-ribulos-1-ylimino)methylamino]-1-(5-phospho-beta-D-ribosyl)imidazole-4-carboxamide + L-glutamine = D-erythro-1-(imidazol-4-yl)glycerol 3-phosphate + 5-amino-1-(5-phospho-beta-D-ribosyl)imidazole-4-carboxamide + L-glutamate + H(+) [RHEA:24793]
  L-glutamine + H2O = L-glutamate + NH4(+) [RHEA:15889]
Step 6 of 9: imidazoleglycerol-phosphate dehydratase (EC 4.2.1.19). Genes: hisB (PbB2_02972, A0A2P2EDY7)
  D-erythro-1-(imidazol-4-yl)glycerol 3-phosphate = 3-(imidazol-4-yl)-2-oxopropyl phosphate + H2O [RHEA:11040]
Step 7 of 9: histidinol-phosphate transaminase (EC 2.6.1.9). Genes: hisC (PbB2_02685, A0A2P2ED49)
  L-histidinol phosphate + 2-oxoglutarate = 3-(imidazol-4-yl)-2-oxopropyl phosphate + L-glutamate [RHEA:23744]
Step 9 of 9: histidinol dehydrogenase (EC 1.1.1.23). Genes: hisD (PbB2_01969, A0A2P2EB45)
  L-histidinol + 2 NAD(+) + H2O = L-histidine + 2 NADH + 3 H(+) [RHEA:20641]
